Pathway: Fatty acid biosynthesis - Prevotella multiformis
KEGG pathway pmuf00061
Organism: Prevotella multiformis (Prokaryotes > Bacteria > Bacteroidota > Prevotella)
Derived from the reference map by orthology, which does not show that the pathway is active here.
Only part of this genome's gene assignments is listed here.
Class: Metabolism > Lipid metabolism

Fatty acid biosynthesis, elongation (module M00083, complete in this genome):
(1) Acetyl-[acyl-carrier protein] + Malonyl-[acyl-carrier protein] => Acetoacetyl-[acp]. Acetyl-[acyl-carrier protein] + Malonyl-[acyl-carrier protein] <=> Acetoacetyl-[acp] + CO2 + Acyl-carrier protein (R04355, EC 2.3.1.179). Catalysed by 3-oxoacyl-[acyl-carrier-protein] synthase II: fabF (J4864_05220).
(2) Acetoacetyl-[acp] <=> (3R)-3-Hydroxybutanoyl-[acyl-carrier protein]. (3R)-3-Hydroxybutanoyl-[acyl-carrier protein] + NADP+ <=> Acetoacetyl-[acp] + NADPH + H+ (R04533, EC 1.1.1.100). Catalysed by 3-oxoacyl-[acyl-carrier protein] reductase: fabG (J4864_07185).
(3) (3R)-3-Hydroxybutanoyl-[acyl-carrier protein] <=> But-2-enoyl-[acyl-carrier protein]. (3R)-3-Hydroxybutanoyl-[acyl-carrier protein] <=> But-2-enoyl-[acyl-carrier protein] + H2O (R04428, EC 4.2.1.59). Catalysed by UDP-3-O-[3-hydroxymyristoyl] N-acetylglucosamine deacetylase / 3-hydroxyacyl-[acyl-carrier-protein] dehydratase: J4864_10795.
(4) But-2-enoyl-[acyl-carrier protein] <=> Butyryl-[acp]. Butyryl-[acp] + NAD+ <=> But-2-enoyl-[acyl-carrier protein] + NADH + H+ (R04429, EC 1.3.1.9). Catalysed by enoyl-[acyl-carrier protein] reductase I: J4864_05920. Alternatively: Butyryl-[acp] + NADP+ <=> But-2-enoyl-[acyl-carrier protein] + NADPH + H+ (R04430, EC 1.3.1.10). Catalysed by enoyl-[acyl-carrier protein] reductase I: J4864_05920.
(5) Butyryl-[acp] + Malonyl-[acyl-carrier protein] => 3-Oxohexanoyl-[acp]. Butyryl-[acp] + Malonyl-[acyl-carrier protein] <=> 3-Oxohexanoyl-[acp] + CO2 + Acyl-carrier protein (R04952, EC 2.3.1.179). Catalysed by 3-oxoacyl-[acyl-carrier-protein] synthase II: fabF.
(6) 3-Oxohexanoyl-[acp] <=> (3R)-3-Hydroxyhexanoyl-[acyl-carrier protein]. (3R)-3-Hydroxyhexanoyl-[acyl-carrier protein] + NADP+ <=> 3-Oxohexanoyl-[acp] + NADPH + H+ (R04953, EC 1.1.1.100). Catalysed by 3-oxoacyl-[acyl-carrier protein] reductase: fabG.
(7) (3R)-3-Hydroxyhexanoyl-[acyl-carrier protein] <=> trans-Hex-2-enoyl-[acp]. (3R)-3-Hydroxyhexanoyl-[acyl-carrier protein] <=> trans-Hex-2-enoyl-[acp] + H2O (R04954, EC 4.2.1.59). Catalysed by UDP-3-O-[3-hydroxymyristoyl] N-acetylglucosamine deacetylase / 3-hydroxyacyl-[acyl-carrier-protein] dehydratase: J4864_10795.
(8) trans-Hex-2-enoyl-[acp] <=> Hexanoyl-[acp]. Hexanoyl-[acp] + NAD+ <=> trans-Hex-2-enoyl-[acp] + NADH + H+ (R04955, EC 1.3.1.9). Catalysed by enoyl-[acyl-carrier protein] reductase I: J4864_05920. Alternatively: Hexanoyl-[acp] + NADP+ <=> trans-Hex-2-enoyl-[acp] + NADPH + H+ (R04956, EC 1.3.1.10). Catalysed by enoyl-[acyl-carrier protein] reductase I: J4864_05920.
(9) Hexanoyl-[acp] + Malonyl-[acyl-carrier protein] => 3-Oxooctanoyl-[acp]. Hexanoyl-[acp] + Malonyl-[acyl-carrier protein] <=> 3-Oxooctanoyl-[acp] + CO2 + Acyl-carrier protein (R04957, EC 2.3.1.179). Catalysed by 3-oxoacyl-[acyl-carrier-protein] synthase II: fabF.
(10) 3-Oxooctanoyl-[acp] <=> (3R)-3-Hydroxyoctanoyl-[acyl-carrier protein]. (3R)-3-Hydroxyoctanoyl-[acyl-carrier protein] + NADP+ <=> 3-Oxooctanoyl-[acp] + NADPH + H+ (R04536, EC 1.1.1.100). Catalysed by 3-oxoacyl-[acyl-carrier protein] reductase: fabG.
(11) (3R)-3-Hydroxyoctanoyl-[acyl-carrier protein] <=> trans-Oct-2-enoyl-[acp]. (3R)-3-Hydroxyoctanoyl-[acyl-carrier protein] <=> trans-Oct-2-enoyl-[acp] + H2O (R04537, EC 4.2.1.59). Catalysed by UDP-3-O-[3-hydroxymyristoyl] N-acetylglucosamine deacetylase / 3-hydroxyacyl-[acyl-carrier-protein] dehydratase: J4864_10795.
(12) trans-Oct-2-enoyl-[acp] <=> Octanoyl-[acp]. Octanoyl-[acp] + NAD+ <=> trans-Oct-2-enoyl-[acp] + NADH + H+ (R04958, EC 1.3.1.9). Catalysed by enoyl-[acyl-carrier protein] reductase I: J4864_05920. Alternatively: Octanoyl-[acp] + NADP+ <=> trans-Oct-2-enoyl-[acp] + NADPH + H+ (R04959, EC 1.3.1.10). Catalysed by enoyl-[acyl-carrier protein] reductase I: J4864_05920.
(13) Octanoyl-[acp] + Malonyl-[acyl-carrier protein] => 3-Oxodecanoyl-[acp]. Octanoyl-[acp] + Malonyl-[acyl-carrier protein] <=> 3-Oxodecanoyl-[acp] + CO2 + Acyl-carrier protein (R04960, EC 2.3.1.179). Catalysed by 3-oxoacyl-[acyl-carrier-protein] synthase II: fabF.
(14) 3-Oxodecanoyl-[acp] <=> (3R)-3-Hydroxydecanoyl-[acyl-carrier protein]. (3R)-3-Hydroxydecanoyl-[acyl-carrier protein] + NADP+ <=> 3-Oxodecanoyl-[acp] + NADPH (R04534, EC 1.1.1.100). Catalysed by 3-oxoacyl-[acyl-carrier protein] reductase: fabG.
(15) (3R)-3-Hydroxydecanoyl-[acyl-carrier protein] <=> trans-Dec-2-enoyl-[acp]. (3R)-3-Hydroxydecanoyl-[acyl-carrier protein] <=> trans-Dec-2-enoyl-[acp] + H2O (R04535, EC 4.2.1.59). Catalysed by UDP-3-O-[3-hydroxymyristoyl] N-acetylglucosamine deacetylase / 3-hydroxyacyl-[acyl-carrier-protein] dehydratase: J4864_10795.
(16) trans-Dec-2-enoyl-[acp] <=> Decanoyl-[acp]. Decanoyl-[acp] + NAD+ <=> trans-Dec-2-enoyl-[acp] + NADH + H+ (R04961, EC 1.3.1.9). Catalysed by enoyl-[acyl-carrier protein] reductase I: J4864_05920. Alternatively: Decanoyl-[acp] + NADP+ <=> trans-Dec-2-enoyl-[acp] + NADPH + H+ (R04962, EC 1.3.1.10). Catalysed by enoyl-[acyl-carrier protein] reductase I: J4864_05920.
(17) Decanoyl-[acp] + Malonyl-[acyl-carrier protein] => 3-Oxododecanoyl-[acp]. Decanoyl-[acp] + Malonyl-[acyl-carrier protein] <=> 3-Oxododecanoyl-[acp] + CO2 + Acyl-carrier protein (R04963, EC 2.3.1.179). Catalysed by 3-oxoacyl-[acyl-carrier-protein] synthase II: fabF.
(18) 3-Oxododecanoyl-[acp] <=> (3R)-3-Hydroxydodecanoyl-[acyl-carrier protein]. (3R)-3-Hydroxydodecanoyl-[acyl-carrier protein] + NADP+ <=> 3-Oxododecanoyl-[acp] + NADPH + H+ (R04964, EC 1.1.1.100). Catalysed by 3-oxoacyl-[acyl-carrier protein] reductase: fabG.
(19) (3R)-3-Hydroxydodecanoyl-[acyl-carrier protein] <=> trans-Dodec-2-enoyl-[acp]. (3R)-3-Hydroxydodecanoyl-[acyl-carrier protein] <=> trans-Dodec-2-enoyl-[acp] + H2O (R04965, EC 4.2.1.59). Catalysed by UDP-3-O-[3-hydroxymyristoyl] N-acetylglucosamine deacetylase / 3-hydroxyacyl-[acyl-carrier-protein] dehydratase: J4864_10795.
(20) trans-Dodec-2-enoyl-[acp] <=> Dodecanoyl-[acyl-carrier protein]. Dodecanoyl-[acyl-carrier protein] + NAD+ <=> trans-Dodec-2-enoyl-[acp] + NADH + H+ (R04724, EC 1.3.1.9). Catalysed by enoyl-[acyl-carrier protein] reductase I: J4864_05920. Alternatively: Dodecanoyl-[acyl-carrier protein] + NADP+ <=> trans-Dodec-2-enoyl-[acp] + NADPH + H+ (R04725, EC 1.3.1.10). Catalysed by enoyl-[acyl-carrier protein] reductase I: J4864_05920.
(21) Dodecanoyl-[acyl-carrier protein] + Malonyl-[acyl-carrier protein] => 3-Oxotetradecanoyl-[acp]. Dodecanoyl-[acyl-carrier protein] + Malonyl-[acyl-carrier protein] <=> 3-Oxotetradecanoyl-[acp] + CO2 + Acyl-carrier protein (R04726, EC 2.3.1.179). Catalysed by 3-oxoacyl-[acyl-carrier-protein] synthase II: fabF.
(22) 3-Oxotetradecanoyl-[acp] <=> (3R)-3-Hydroxytetradecanoyl-[acyl-carrier protein]. (3R)-3-Hydroxytetradecanoyl-[acyl-carrier protein] + NADP+ <=> 3-Oxotetradecanoyl-[acp] + NADPH + H+ (R04566, EC 1.1.1.100). Catalysed by 3-oxoacyl-[acyl-carrier protein] reductase: fabG.
(23) (3R)-3-Hydroxytetradecanoyl-[acyl-carrier protein] <=> trans-Tetradec-2-enoyl-[acp]. (3R)-3-Hydroxytetradecanoyl-[acyl-carrier protein] <=> trans-Tetradec-2-enoyl-[acp] + H2O (R04568, EC 4.2.1.59). Catalysed by UDP-3-O-[3-hydroxymyristoyl] N-acetylglucosamine deacetylase / 3-hydroxyacyl-[acyl-carrier-protein] dehydratase: J4864_10795.
(24) trans-Tetradec-2-enoyl-[acp] <=> Tetradecanoyl-[acp]. Tetradecanoyl-[acp] + NAD+ <=> trans-Tetradec-2-enoyl-[acp] + NADH + H+ (R04966, EC 1.3.1.9). Catalysed by enoyl-[acyl-carrier protein] reductase I: J4864_05920. Alternatively: Tetradecanoyl-[acp] + NADP+ <=> trans-Tetradec-2-enoyl-[acp] + NADPH + H+ (R04967, EC 1.3.1.10). Catalysed by enoyl-[acyl-carrier protein] reductase I: J4864_05920.
(25) Tetradecanoyl-[acp] + Malonyl-[acyl-carrier protein] => 3-Oxohexadecanoyl-[acp]. Tetradecanoyl-[acp] + Malonyl-[acyl-carrier protein] <=> 3-Oxohexadecanoyl-[acp] + CO2 + Acyl-carrier protein (R04968, EC 2.3.1.179). Catalysed by 3-oxoacyl-[acyl-carrier-protein] synthase II: fabF.
(26) 3-Oxohexadecanoyl-[acp] <=> (3R)-3-Hydroxypalmitoyl-[acyl-carrier protein]. (3R)-3-Hydroxypalmitoyl-[acyl-carrier protein] + NADP+ <=> 3-Oxohexadecanoyl-[acp] + NADPH + H+ (R04543, EC 1.1.1.100). Catalysed by 3-oxoacyl-[acyl-carrier protein] reductase: fabG.
(27) (3R)-3-Hydroxypalmitoyl-[acyl-carrier protein] <=> trans-Hexadec-2-enoyl-[acp]. (3R)-3-Hydroxypalmitoyl-[acyl-carrier protein] <=> trans-Hexadec-2-enoyl-[acp] + H2O (R04544, EC 4.2.1.59). Catalysed by UDP-3-O-[3-hydroxymyristoyl] N-acetylglucosamine deacetylase / 3-hydroxyacyl-[acyl-carrier-protein] dehydratase: J4864_10795.
(28) trans-Hexadec-2-enoyl-[acp] <=> Hexadecanoyl-[acp]. Hexadecanoyl-[acp] + NAD+ <=> trans-Hexadec-2-enoyl-[acp] + NADH + H+ (R04969, EC 1.3.1.9). Catalysed by enoyl-[acyl-carrier protein] reductase I: J4864_05920. Alternatively: Hexadecanoyl-[acp] + NADP+ <=> trans-Hexadec-2-enoyl-[acp] + NADPH + H+ (R04970, EC 1.3.1.10). Catalysed by enoyl-[acyl-carrier protein] reductase I: J4864_05920.

Fatty acid biosynthesis, initiation (module M00082, partly present):
(1) Acetyl-CoA <=> Malonyl-CoA. Reaction R00742.
(2) Malonyl-CoA => Malonyl-[acyl-carrier protein]. Malonyl-CoA + Acyl-carrier protein <=> CoA + Malonyl-[acyl-carrier protein] (R01626, EC 2.3.1.39). Catalysed by [acyl-carrier-protein] S-malonyltransferase: fabD (J4864_09600).
(3) From the substrate of step 1: Acetyl-CoA => Acetyl-[acyl-carrier protein]. Reaction R01624.
(4) Acetyl-[acyl-carrier protein] + Malonyl-[acyl-carrier protein] => Acetoacetyl-[acp]. Reaction R04355 (fabF), as in step 1 of module M00083.
- Alternative to steps 3-4: Acetyl-CoA + Malonyl-[acyl-carrier protein] => Acetoacetyl-[acp]. Acetyl-CoA + Malonyl-[acyl-carrier protein] <=> Acetoacetyl-[acp] + CoA + CO2 (R10707, EC 2.3.1.180). Catalysed by 3-oxoacyl-[acyl-carrier-protein] synthase III: J4864_00060.

Further reactions:
- Hexadecanoic acid => Palmitoyl-CoA. ATP + Hexadecanoic acid + CoA <=> AMP + Palmitoyl-CoA + Diphosphate (R01280, EC 6.2.1.3). Catalysed by long-chain-fatty-acid---CoA ligase: J4864_06260, J4864_11075, J4864_11080.
- Acyl-[acyl-carrier protein] + Malonyl-[acyl-carrier protein] => 3-Oxoacyl-[acyl-carrier protein]. Acyl-[acyl-carrier protein] + Malonyl-[acyl-carrier protein] <=> 3-Oxoacyl-[acyl-carrier protein] + CO2 + Acyl-carrier protein (R02768, EC 2.3.1.179). Catalysed by 3-oxoacyl-[acyl-carrier-protein] synthase II: fabF.
- 3-Oxoacyl-[acyl-carrier protein] <=> (3R)-3-Hydroxyacyl-[acyl-carrier protein]. (3R)-3-Hydroxyacyl-[acyl-carrier protein] + NADP+ <=> 3-Oxoacyl-[acyl-carrier protein] + NADPH + H+ (R02767, EC 1.1.1.100). Catalysed by 3-oxoacyl-[acyl-carrier protein] reductase: fabG.
- (3R)-3-Hydroxyacyl-[acyl-carrier protein] <=> trans-2,3-Dehydroacyl-[acyl-carrier protein]. (3R)-3-Hydroxyacyl-[acyl-carrier protein] <=> trans-2,3-Dehydroacyl-[acyl-carrier protein] + H2O (R10208, EC 4.2.1.59). Catalysed by UDP-3-O-[3-hydroxymyristoyl] N-acetylglucosamine deacetylase / 3-hydroxyacyl-[acyl-carrier-protein] dehydratase: J4864_10795.
- trans-2,3-Dehydroacyl-[acyl-carrier protein] <=> Acyl-[acyl-carrier protein]. Acyl-[acyl-carrier protein] + NAD+ <=> trans-2,3-Dehydroacyl-[acyl-carrier protein] + NADH + H+ (R01403, EC 1.3.1.9). Catalysed by enoyl-[acyl-carrier protein] reductase I: J4864_05920.
- trans-2,3-Dehydroacyl-[acyl-carrier protein] <=> Acyl-[acyl-carrier protein]. Acyl-[acyl-carrier protein] + NADP+ <=> trans-2,3-Dehydroacyl-[acyl-carrier protein] + NADPH + H+ (R01404, EC 1.3.1.10). Catalysed by enoyl-[acyl-carrier protein] reductase I: J4864_05920.
- Hexadecanoyl-[acp] + Malonyl-[acyl-carrier protein] => 3-Oxostearoyl-[acp]. Hexadecanoyl-[acp] + Malonyl-[acyl-carrier protein] <=> 3-Oxostearoyl-[acp] + Acyl-carrier protein + CO2 (R07762, EC 2.3.1.179). Catalysed by 3-oxoacyl-[acyl-carrier-protein] synthase II: fabF.
- 3-Oxostearoyl-[acp] <=> (3R)-3-Hydroxyoctadecanoyl-[acyl-carrier protein]. 3-Oxostearoyl-[acp] + NADPH + H+ <=> (3R)-3-Hydroxyoctadecanoyl-[acyl-carrier protein] + NADP+ (R07763, EC 1.1.1.100). Catalysed by 3-oxoacyl-[acyl-carrier protein] reductase: fabG.
- (2E)-Octadecenoyl-[acp] <=> Octadecanoyl-[acyl-carrier protein]. (2E)-Octadecenoyl-[acp] + NADH + H+ <=> Octadecanoyl-[acyl-carrier protein] + NAD+ (R07765, EC 1.3.1.9). Catalysed by enoyl-[acyl-carrier protein] reductase I: J4864_05920.
- Long-chain fatty acid => Long-chain acyl-CoA. ATP + Long-chain fatty acid + CoA <=> AMP + Diphosphate + Long-chain acyl-CoA (R00390, EC 6.2.1.3). Catalysed by long-chain-fatty-acid---CoA ligase: J4864_06260, J4864_11075, J4864_11080.

Modules complete in this genome:
- beta-Oxidation, acyl-CoA synthesis (M00086)
- Fatty acid biosynthesis, elongation (M00083)
